Riboflavin metabolism in Formosa agariphila KMM 3901 type strain KMM 3901
Subsystem of EMBL GEMs Formosa agariphila KMM 3901 type strain KMM 3901, a genome-scale metabolic model of Formosa agariphila KMM 3901 type strain KMM 3901. It holds 3 reactions and 3 genes.
The model file names no subsystems; reactions are grouped by the subsystem or pathway that their identifiers have in BiGG, VMH, KEGG or MetaCyc, so a group may be only a fragment of its pathway.

- FMN + H2O → Phosphate + Riboflavin in the cytosol. ACP1 FMN (EC 3.1.3.2), encoded by WP_038531936.1.
- GTP + 3 H2O → Formate + 2 H+ + Diphosphate + 2 5 Diamino 6 hydroxy 4 5 phosphoribosylamino pyrimidine in the cytosol. GTP cyclohydrolase II, encoded by WP_038531000.1.
- H+ + H2O + 2 5 Diamino 6 hydroxy 4 5 phosphoribosylamino pyrimidine → 5-Amino-6-(5'-phosphoribosylamino)uracil + Ammonium in the cytosol. Diaminohydroxyphosphoribosylaminopyrimidine deaminase, encoded by WP_038530860.1.

Genes: WP_038531936.1, WP_038530860.1, WP_038531000.1